Energy Metabolism in Mycobacterium tusciae DSM 44153
Subsystem of EMBL GEMs Mycobacterium tusciae DSM 44153, a genome-scale metabolic model of Mycobacterium tusciae DSM 44153. It holds 6 reactions and 6 genes.
The model file names no subsystems; reactions are grouped by the subsystem or pathway that their identifiers have in BiGG, VMH, KEGG or MetaCyc, so a group may be only a fragment of its pathway.

reaction | equation | compartment | EC | gene rule | PMID
Flavodoxin : nadp reductase | 2 Flavodoxin reduced + H+ + NADH + 2 NADP+ ⇌ 2 Flavodoxin semi oxidized + NAD+ + 2 NADPH | cytosol | - | WP_083126915.1 and WP_083128485.1 | -
Hydrogenase (menaquinone8: 2 protons) | 2 H+ [cytosol] + H2 [cytosol] + Menaquinone 8 [cytosol] → Menaquinol 8 [cytosol] + 2 H+ [extracellular space] | several | - | WP_083127604.1 and WP_083127605.1 | -
NADH dehydrogenase | 3 H+ [cytosol] + NADH [cytosol] + Ubiquinone [cytosol] → NAD+ [cytosol] + 2 H+ [extracellular space] + Ubiquinol [cytosol] | several | - | WP_083126904.1 | -
Succinate dehydrogenase cytochrome b | FADH2 + Ubiquinone → FAD + Ubiquinol | cytosol | - | WP_083124910.1 | -
Ferredoxin : nadp reductase | H+ + NADH + 2 NADP+ + Ferredoxin (reduced form 4:2) → NAD+ + 2 NADPH + Ferredoxin (oxidized form 4:2) | cytosol | - | WP_083126915.1 and WP_083128485.1 | -
Ferredoxin NADPH linked hydrogenase | 2 H2 + NADP+ + Ferredoxin (oxidized form 4:2) ⇌ 3 H+ + NADPH + Ferredoxin (reduced form 4:2) | cytosol | - | - | -

Genes: WP_083126915.1, WP_083128485.1, WP_083127604.1, WP_083127605.1, WP_083126904.1, WP_083124910.1